Organism: Anthoceros agrestis
Source: MapMan bin assignment (PLAZA 5.0)

Genes assigned to this bin (1):
- AagrBONN_evm.TU.Sc2ySwM_228.2947

MapMan bin: Lipid metabolism > lipid A biosynthesis > tetra-acyl-disaccharide kinase (LpxK)
Identifier: 5.6.5
Parent bin: Lipid metabolism > lipid A biosynthesis
